# Lipid metabolism > fatty acid biosynthesis > acetyl-CoA generation > plastidial pyruvate dehydrogenase complex > E1 pyruvate dehydrogenase subcomplex > subunit alpha

Organism: Aquilegia oxysepala
Source: MapMan bin assignment (PLAZA 5.0)

Genes assigned to this bin (1):
- Aqoxy5G04344

Identifier: 5.1.2.2.1.1
Parent bin: Lipid metabolism > fatty acid biosynthesis > acetyl-CoA generation > plastidial pyruvate dehydrogenase complex > E1 pyruvate dehydrogenase subcomplex
